Organism: Sequoiadendron giganteum
Source: MapMan bin assignment (PLAZA 5.0)

Genes assigned to this bin (1):
- SEGI_31827

MapMan bin: Vesicle trafficking > Golgi-ER retrograde trafficking > vesicle tethering > DSL1 tethering complex > component MAG2
Identifier: 22.2.3.2.1
Parent bin: Vesicle trafficking > Golgi-ER retrograde trafficking > vesicle tethering > DSL1 tethering complex
